Organism: Thermococcus camini. Proteins placed by automatic annotation (unreviewed entries).

Sub-pathway: 5-phospho-alpha-D-ribose 1-diphosphate from D-ribose 5-phosphate (route I)
Step 1 of 1: ribose-phosphate diphosphokinase (EC 2.7.6.1). Genes: prs (TIRI35C_1866, A0A7G2DAR5)
  D-ribose 5-phosphate + ATP = 5-phospho-alpha-D-ribose 1-diphosphate + AMP + H(+) [RHEA:15609]

Pathway: 5-phospho-alpha-D-ribose 1-diphosphate biosynthesis (metabolic intermediate biosynthesis) in Thermococcus camini.
